Glycine, serine and threonine metabolism in unclassified Clostridiales 5 (metagenomic species pangenome msp_0452)
Subsystem of Gut microbiome atlas model msp_0452, a genome-scale metabolic model of unclassified Clostridiales 5 (metagenomic species pangenome msp_0452). It holds 16 reactions.
The model file names no subsystems; reactions are grouped by the subsystem or pathway that their identifiers have in BiGG, VMH, KEGG or MetaCyc, so a group may be only a fragment of its pathway.

1. Succinyl-CoA:glycine C-succinyl-transferase(decarboxylating), EC 2.3.1.29, 2.3.1.37
   CoA + L-2-Amino-acetoacetate → Acetyl-CoA + Glycine  (cytosol)

2. Glycine:2-oxoglutarate aminotransferase, EC 2.6.1.4
   2-Oxoglutarate + Glycine ⇌ L-Glutamate + Glyoxalate  (cytosol)

3. 3-Phosphoserine:2-oxoglutarate aminotransferase, EC 2.6.1.52
   2-Oxoglutarate + phosphoserine ⇌ L-Glutamate + 3-Phosphonooxypyruvate  (cytosol)

4. 3-Phospho-D-glycerate:NAD+ 2-oxidoreductase, EC 1.1.1.95
   NADH + H+ + 3-Phosphonooxypyruvate → NAD + 3-Phosphoglycerate  (cytosol)

5. L-Threonine acetaldehyde-lyase, EC 4.1.2.5
   Glycine + Acetaldehyde → L-Threonine  (cytosol)

6. 5,10-Methylenetetrahydrofolate:glycine hydroxymethyltransferase, EC 2.1.2.1
   H2O + Glycine + 5-10-Methylenetetrahydrofolate ⇌ L-Serine + Tetrahydrofolate  (cytosol)

7. L-serine ammonia-lyase, EC 4.2.1.13, 4.3.1.15, 4.3.1.17, 4.3.1.19
   L-Serine → NH3 + Pyruvate  (cytosol)

8. CDPdiacylglycerol:L-serine 3-O-phosphatidyltransferase, EC 2.7.8.8
   L-Serine + CDP-diacylglycerol → CMP + H+ + ps_BS  (cytosol)

9. ATP:L-aspartate 4-phosphotransferase, EC 2.7.2.4
   ATP + L-Aspartate + H+ ⇌ ADP + 4-Phospho-L-aspartate  (cytosol)

10. L-Aspartate-4-semialdehyde:NADP+ oxidoreductase (phosphorylating), EC 1.2.1.11
   NADP + Phosphate + L-Aspartate4-semialdehyde ⇌ NADPH + 4-Phospho-L-aspartate  (cytosol)

11. Sarcosine:oxygen oxidoreductase (demethylating), EC 1.5.3.1
   H2O + O2 + Sarcosine → H2O2 + Glycine + Formaldehyde  (cytosol)

12. L-Cystathionine Lysteine-lyase (deaminating), EC 4.4.1.1
   H2O + Cystathionine ⇌ NH3 + L-Cysteine + 2-Oxobutyrate  (cytosol)

13. O-Phospho-L-homoserine phospho-lyase (adding water), EC 4.2.3.1, 4.2.99.2
   H2O + O-Phospho-L-homoserine → Phosphate + H+ + L-Threonine  (cytosol)

14. Aminoacetone:oxygen oxidoreductase(deaminating)(flavin-containing), EC 1.4.3.4, 1.4.3.6, 1.4.3.21
   H2O + O2 + Aminoacetone → NH3 + H2O2 + 2-Oxopropanal  (cytosol)

15. L-Allothreonine acetaldehyde-lyase, EC 4.1.2.5
   L-Allothreonine → Glycine + Acetaldehyde  (cytosol)

16. dihydrolipoylprotein:NAD+ oxidoreductase, EC 1.8.1.4
   NAD + Dihydrolipolprotein ⇌ NADH + H+ + Lipoylprotein  (cytosol)